A KEGG organism pathway
Organism: Vibrio kanaloae (Prokaryotes > Bacteria > other Gammaproteobacteria > Vibrio)
Projected from a reference pathway through KEGG orthologs, so not all of it need apply to this organism.

Reaction sequence 1:
1. Sedoheptulose 7-phosphate <=> D-glycero-beta-D-manno-Heptose 7-phosphate (R05645, EC 5.3.1.28). Catalysed by D-sedoheptulose 7-phosphate isomerase: lpcA (BTD91_02665).
2. D-glycero-beta-D-manno-Heptose 7-phosphate => D-glycero-beta-D-manno-Heptose 1,7-bisphosphate. ATP + D-glycero-beta-D-manno-Heptose 7-phosphate <=> ADP + D-glycero-beta-D-manno-Heptose 1,7-bisphosphate (R05646, EC 2.7.1.167). Catalysed by D-beta-D-heptose 7-phosphate kinase / D-beta-D-heptose 1-phosphate adenosyltransferase: hldE (BTD91_04250).
3. D-glycero-beta-D-manno-Heptose 1,7-bisphosphate => D-glycero-beta-D-manno-Heptose 1-phosphate. D-glycero-beta-D-manno-Heptose 1,7-bisphosphate + H2O <=> D-glycero-beta-D-manno-Heptose 1-phosphate + Orthophosphate (R05647, EC 3.1.3.82). Catalysed by D-glycero-D-manno-heptose 1,7-bisphosphate phosphatase: gmhB (BTD91_02935).
4. D-glycero-beta-D-manno-Heptose 1-phosphate => ADP-D-glycero-beta-D-manno-heptose. ATP + D-glycero-beta-D-manno-Heptose 1-phosphate <=> Diphosphate + ADP-D-glycero-beta-D-manno-heptose (R05644, EC 2.7.7.70). Catalysed by D-beta-D-heptose 7-phosphate kinase / D-beta-D-heptose 1-phosphate adenosyltransferase: hldE.
5. ADP-D-glycero-beta-D-manno-heptose <=> ADP-L-glycero-beta-D-manno-heptose (R05176, EC 5.1.3.20). Catalysed by ADP-L-glycero-D-manno-heptose 6-epimerase: rfaD (BTD91_05500).

Reaction sequence 2:
1. D-Ribulose 5-phosphate <=> D-Arabinose 5-phosphate. D-Arabinose 5-phosphate <=> D-Ribulose 5-phosphate (R01530, EC 5.3.1.13). Catalysed by arabinose-5-phosphate isomerase: kdsD (BTD91_08180).
2. D-Arabinose 5-phosphate => 3-Deoxy-D-manno-octulosonate 8-phosphate. 3-Deoxy-D-manno-octulosonate 8-phosphate + Orthophosphate <=> Phosphoenolpyruvate + D-Arabinose 5-phosphate + H2O (R03254, EC 2.5.1.55). Catalysed by 2-dehydro-3-deoxyphosphooctonate aldolase (KDO 8-P synthase): kdsA (BTD91_10270).
3. 3-Deoxy-D-manno-octulosonate 8-phosphate => 3-Deoxy-D-manno-octulosonate. 3-Deoxy-D-manno-octulosonate 8-phosphate + H2O <=> 3-Deoxy-D-manno-octulosonate + Orthophosphate (R03350, EC 3.1.3.45). Catalysed by 3-deoxy-D-manno-octulosonate 8-phosphate phosphatase (KDO 8-P phosphatase): kdsC (BTD91_08175).
4. 3-Deoxy-D-manno-octulosonate => CMP-3-deoxy-D-manno-octulosonate. CTP + 3-Deoxy-D-manno-octulosonate <=> Diphosphate + CMP-3-deoxy-D-manno-octulosonate (R03351, EC 2.7.7.38). Catalysed by 3-deoxy-manno-octulosonate cytidylyltransferase (CMP-KDO synthetase): kdsB (BTD91_11470).

Reaction sequence 3:
1. D-Glucose 1-phosphate => dTDP-glucose. dTTP + D-Glucose 1-phosphate <=> Diphosphate + dTDP-glucose (R02328, EC 2.7.7.24). Catalysed by glucose-1-phosphate thymidylyltransferase: rfbA (BTD91_05455).
2. dTDP-glucose => dTDP-4-oxo-6-deoxy-D-glucose. dTDP-glucose <=> dTDP-4-oxo-6-deoxy-D-glucose + H2O (R06513, EC 4.2.1.46). Catalysed by dTDP-glucose 4,6-dehydratase: rfbB (BTD91_05460).
3. dTDP-4-oxo-6-deoxy-D-glucose <=> dTDP-4-dehydro-beta-L-rhamnose (R06514, EC 5.1.3.13). Catalysed by dTDP-4-dehydrorhamnose 3,5-epimerase: rfbC (BTD91_05445).
4. dTDP-4-dehydro-beta-L-rhamnose => dTDP-L-rhamnose. dTDP-L-rhamnose + NADP+ <=> dTDP-4-dehydro-beta-L-rhamnose + NADPH + H+ (R02777, EC 1.1.1.133). Catalysed by dTDP-4-dehydrorhamnose reductase: rfbD (BTD91_05450).

Reaction sequence 4:
1. UDP-N-acetyl-alpha-D-glucosamine => UDP-2-acetamido-4-dehydro-2,6-dideoxyglucose. UDP-N-acetyl-alpha-D-glucosamine <=> UDP-2-acetamido-4-dehydro-2,6-dideoxyglucose + H2O (R10266, EC 4.2.1.135). Catalysed by UDP-N-acetylglucosamine 4,6-dehydratase: BTD91_05415.
2. UDP-2-acetamido-4-dehydro-2,6-dideoxyglucose => UDP-2-acetamido-2,6-dideoxy-alpha-D-glucose. UDP-2-acetamido-4-dehydro-2,6-dideoxyglucose + NADPH + H+ <=> UDP-2-acetamido-2,6-dideoxy-alpha-D-glucose + NADP+ (R12556, EC 1.1.1.426). Catalysed by UDP-N-acetyl-alpha-D-quinovosamine dehydrogenase: BTD91_05410. Alternatively: UDP-2-acetamido-4-dehydro-2,6-dideoxyglucose + NADH + H+ <=> UDP-2-acetamido-2,6-dideoxy-alpha-D-glucose + NAD+ (R12760, EC 1.1.1.426). Catalysed by UDP-N-acetyl-alpha-D-quinovosamine dehydrogenase: BTD91_05410.

Reaction sequence 5 (genes listed for only part of it):
1. Sedoheptulose 7-phosphate <=> D-glycero-alpha-D-manno-Heptose 7-phosphate (R09769, EC 5.3.1.28). Catalysed by D-sedoheptulose 7-phosphate isomerase: lpcA.
2. D-glycero-alpha-D-manno-Heptose 7-phosphate => D-glycero-alpha-D-manno-Heptose 1,7-bisphosphate. Reaction R09770. No gene is listed for this step.
3. D-glycero-alpha-D-manno-Heptose 1,7-bisphosphate => D-glycero-alpha-D-manno-Heptose 1-phosphate. D-glycero-alpha-D-manno-Heptose 1,7-bisphosphate + H2O <=> D-glycero-alpha-D-manno-Heptose 1-phosphate + Orthophosphate (R09771, EC 3.1.3.83). Catalysed by D-glycero-D-manno-heptose 1,7-bisphosphate phosphatase: gmhB.
4. D-glycero-alpha-D-manno-Heptose 1-phosphate => GDP-D-glycero-alpha-D-manno-heptose. Reaction R09772. No gene is listed for this step.

Further reactions:
UDP-glucose => UDP-glucuronate. UDP-glucose + H2O + 2 NAD+ <=> UDP-glucuronate + 2 NADH + 2 H+ (R00286, EC 1.1.1.22). Catalysed by UDPglucose 6-dehydrogenase: BTD91_05295, BTD91_05495.
UDP-N-acetyl-alpha-D-glucosamine <=> UDP-N-acetyl-D-mannosamine (R00420, EC 5.1.3.14). Catalysed by UDP-N-acetylglucosamine 2-epimerase (non-hydrolysing): wecB (BTD91_05335).
D-Mannose 1-phosphate <=> GDP-mannose. GTP + D-Mannose 1-phosphate <=> Diphosphate + GDP-mannose (R00885, EC 2.7.7.13). Catalysed by mannose-1-phosphate guanylyltransferase: BTD91_15475.
D-Glucose 1-phosphate <=> UDP-glucose. UTP + D-Glucose 1-phosphate <=> Diphosphate + UDP-glucose (R00289, EC 2.7.7.9). Catalysed by UTP--glucose-1-phosphate uridylyltransferase: galU (BTD91_04800).
N-Acetyl-alpha-D-glucosamine 1-phosphate => UDP-N-acetyl-alpha-D-glucosamine. UTP + N-Acetyl-alpha-D-glucosamine 1-phosphate <=> Diphosphate + UDP-N-acetyl-alpha-D-glucosamine (R00416, EC 2.7.7.23). Catalysed by bifunctional UDP-N-acetylglucosamine pyrophosphorylase / glucosamine-1-phosphate N-acetyltransferase: glmU (BTD91_06345).

Name of this pathway: O-Antigen nucleotide sugar biosynthesis - Vibrio kanaloae
KEGG pathway vka00541
Class: Metabolism > Glycan biosynthesis and metabolism

Modules complete in this genome:
CMP-KDO biosynthesis, ribulose-5P => CMP-KDO (M00063)
ADP-LDmanHep biosynthesis, sedoheptulose-7P => ADP-LDmanHep (M00064)
dTDP-L-Rha biosynthesis, Glc-1P => dTDP-L-Rha (M00793)
UDP-QuiNAc biosynthesis, UDP-GlcNAc => UDP-QuiNAc (M01009)
